# Carbapenem biosynthesis - Leptodesmis sichuanensis
KEGG pathway lsc00332
Organism: Leptodesmis sichuanensis (Prokaryotes > Bacteria > Cyanobacteriota > Leptodesmis)
Derived from the reference map by orthology, which does not show that the pathway is active here.
Class: Metabolism > Biosynthesis of other secondary metabolites

## Reactions
- L-Glutamate => L-Glutamyl 5-phosphate. ATP + L-Glutamate <=> ADP + L-Glutamyl 5-phosphate (R00239, EC 2.7.2.11). Catalysed by glutamate 5-kinase: proB (KIK02_23140).
- L-Glutamyl 5-phosphate => L-Glutamate 5-semialdehyde. L-Glutamate 5-semialdehyde + Orthophosphate + NADP+ <=> L-Glutamyl 5-phosphate + NADPH + H+ (R03313, EC 1.2.1.41). Catalysed by glutamate-5-semialdehyde dehydrogenase: KIK02_07605, KIK02_08765.
